Organism: Zea mays B73
Source: MaizeGDB_E2P2_B73 E2P2 pathway table (computationally predicted pathway/genome database)

Reactions in order:
1. δ-carotene => α-carotene (EC 5.5.1.19)
   enzyme: lycopene beta-cyclase, encoded by Zm00001eb179140, Zm00001eb234930
2. H+ + α-carotene + NADPH + dioxygen => zeinoxanthin + NADP+ + H2O (EC 1.14.99)
   no enzyme is linked to this step in the database
3. zeinoxanthin + a reduced [NADPH-hemoprotein reductase] + dioxygen => lutein + an oxidized [NADPH-hemoprotein reductase] + H2O (EC 1.14.14.158)
   no enzyme is linked to this step in the database

Genes (2): Zm00001eb179140, Zm00001eb234930

The pathway described above is: lutein biosynthesis

Identifier: PWY-5947
Pathway class: C40 Carotenoid Biosynthesis
Evidence in the reference record: computational

Summary (from the reference record of this pathway):
General information: Carotenoids with cyclic ends are integral constituents of plants, algae and cyanobacteria photosynthetic reaction centers. Animals, including humans, cannot synthesize carotenoids, although they are an essential source of retinoids and vitamin A. These isoprenoids pigments are lipid-soluble and are involved in a variety of functions including: protection against photooxidative stress through energy-dissipation of excess light absorbed by the antenna pigments; light-harvest for photosynthesis; the prominent lutein, as well as zeaxanthin, are involved in the reduction of cataract and macular degeneration; others are exploited as coloring agents in flowers and fruits to attract pollinators (and in industry as food colorant) and agents of seed dispersal; finally they are precursors for the plant growth hormone abscisic acid and vitamin A (for a succinct review of the applications of carotenoids, see [PMID 15012246]). Carotenoids are C40 isoprenoids which consist of eight isoprene units and can be divided in two major groups: carotene and xanthophylls. Carotenes are linear or cyclized hydrocarbons such as lycopene, α-carotene and β-carotene. Xanthophylls are oxygenated derivatives (epoxy, keto or hydroxyl groups) of carotenes; for example: lutein, zeaxanthin. The carotenoid composition varies from species to species; the concentration and composition of xanthophylls are affected by light intensity and the accumulation of specific carotenoids in fruit and flower chromoplasts is a highly, developmentally regulated process [PMID 12232210, 8485401]. Important carotenoids variations are observed during fruit ripening (for review, see [PMID 10205893]). Higher plant chloroplasts typically accumulate lutein, β-carotene, violaxanthin and neoxanthin in the thylakoid membrane-bound photosystems [PMID 1885603]. β-Carotene is generally found in the reaction center where it plays a critical photoprotective role by quenching triplet chlorophyll and singlet oxygen, and can undergo rapid degradation during photooxidation. Adjacent to the reaction centers, in the core complex proteins, β-carotene and lutein can be found [PMID 1885603, 8444169]. Finally, the surrounding antenna complexes contain xanthophylls (lutein, violaxanthin and neoxanthin) [PMID 1885603, 8444169]. In the chromoplasts of ripening fruits and flower petals, and in the chloroplasts of senescing leaves, the carotenoids are found in membranes or in oil bodies or other structures within the stroma. This pathway: Lutein is a xanthophyll carotenoid abundant in green leafy vegetables such as spinach and kale, but also found in other organisms. Lutein is used as an antioxidant and for blue light absorption. In some fruits and flowers, such as marigolds lutein is covalently bound to one or more fatty acids. In animals lutein is found in egg yolks, fats and the corpus luteum (endocrine structure in mammals, involved in the production of the progestogens during pregnancy). It is also found in a concentrated area of the macula, a small area of the retina responsible for central vision. Lutein is produced from δ-carotene in three steps via α-carotene and zeinoxanthin.
